One subsystem of EMBL GEMs Maribius pelagius DSM 26893, a genome-scale metabolic model of Maribius pelagius DSM 26893: 12 reactions and 12 genes.
The model file names no subsystems; reactions are grouped by the subsystem or pathway that their identifiers have in BiGG, VMH, KEGG or MetaCyc, so a group may be only a fragment of its pathway.

1. Glucose 6-phosphate dehydrogenase, EC 1.1.1.49
   D-Glucose 6-phosphate + Nicotinamide adenine dinucleotide phosphate <-> 6-phospho-D-glucono-1,5-lactone + H+ + Nicotinamide adenine dinucleotide phosphate - reduced  (cytosol)
   Genes: WP_091845763.1

2. 6-phosphogluconolactonase, EC 3.1.1.31
   6-phospho-D-glucono-1,5-lactone + H2O -> 6-Phospho-D-gluconate + H+  (cytosol)
   Genes: WP_091845762.1

3. 6-phosphogluconate dehydratase, EC 4.2.1.12
   6-Phospho-D-gluconate -> 2-Dehydro-3-deoxy-D-gluconate 6-phosphate + H2O  (cytosol)
   Genes: WP_091843771.1

4. 2-dehydro-3-deoxy-phosphogluconate aldolase, EC 4.1.2.55
   2-Dehydro-3-deoxy-D-gluconate 6-phosphate -> Glyceraldehyde 3-phosphate + Pyruvate  (cytosol)
   Genes: WP_091843769.1

5. Transaldolase, EC 2.2.1.2
   Glyceraldehyde 3-phosphate + Sedoheptulose 7-phosphate <-> D-Erythrose 4-phosphate + D-Fructose 6-phosphate  (cytosol)
   Genes: WP_073129731.1

6. Transketolase, EC 2.2.1.1
   D-Erythrose 4-phosphate + D-Xylulose 5-phosphate <-> D-Fructose 6-phosphate + Glyceraldehyde 3-phosphate  (cytosol)
   Genes: WP_091845760.1 or (WP_091845201.1 and WP_091845202.1)

7. Transketolase, EC 2.2.1.1
   Alpha-D-Ribose 5-phosphate + D-Xylulose 5-phosphate <-> Glyceraldehyde 3-phosphate + Sedoheptulose 7-phosphate  (cytosol)
   Genes: WP_091845760.1 or (WP_091845201.1 and WP_091845202.1)

8. Phosphogluconate dehydrogenase, EC 1.1.1.44
   6-Phospho-D-gluconate + Nicotinamide adenine dinucleotide phosphate -> CO2 + Nicotinamide adenine dinucleotide phosphate - reduced + D-Ribulose 5-phosphate  (cytosol)
   Genes: WP_091845435.1

9. Ribulose 5-phosphate 3-epimerase, EC 5.1.3.1
   D-Ribulose 5-phosphate <-> D-Xylulose 5-phosphate  (cytosol)
   Genes: WP_073129918.1

10. Ribose-5-phosphate isomerase, EC 5.3.1.6
   Alpha-D-Ribose 5-phosphate <-> D-Ribulose 5-phosphate  (cytosol)
   Genes: WP_091844705.1

11. Glucose 6 phosphate isomerase, EC 5.3.1.9
   D-Glucose 6-phosphate <-> Beta D glucose 6 phosphate  (cytosol)
   Genes: WP_091845877.1

12. Beta-D-Glucose-6-phosphate NADP+ 1-oxoreductase, EC 1.1.1.49
   Nicotinamide adenine dinucleotide phosphate + Beta D glucose 6 phosphate -> 6-phospho-D-glucono-1,5-lactone + H+ + Nicotinamide adenine dinucleotide phosphate - reduced  (cytosol)
   Genes: WP_091845763.1

Subsystem: Pentose phosphate pathway